Linoleic acid metabolism - Eptesicus fuscus (big brown bat)
KEGG pathway efus00591
Organism: Eptesicus fuscus (big brown bat) (Eukaryotes > Animals > Mammals > Chiroptera)
Derived from the reference map by orthology, which does not show that the pathway is active here.
Class: Metabolism > Lipid metabolism

## Reactions
* Phosphatidylcholine => Linoleate. Phosphatidylcholine + H2O <=> 1-Acyl-sn-glycero-3-phosphocholine + Linoleate (R07064, EC 3.1.1.4). Catalysed by secretory phospholipase A2: 103286287, PLA2G3 (103286836), PLA2G1B (103287254), PLA2G12B (103289476), PLA2G2D (103291985), PLA2G5 (103291987), PLA2G2E (103291988), PLA2G2C (103292093), PLA2G2F (103292094), PLA2G2A (103292096), PLA2G12A (103293882); phospholipase B1, membrane-associated: PLB1 (103283141); cytosolic phospholipase A2: PLA2G4D (103287344), PLA2G4E (103287517), PLA2G4F (103287518), PLA2G4A (103290127); calcium-independent phospholipase A2: PLA2G6 (103288871); HRAS-like suppressor 3: 103302027, 103302085, 103305316.
* Linoleate => (9Z,11E)-(13S)-13-Hydroperoxyoctadeca-9,11-dienoic acid. Linoleate + Oxygen <=> (9Z,11E)-(13S)-13-Hydroperoxyoctadeca-9,11-dienoic acid (R03626, EC 1.13.11.33). Catalysed by arachidonate 15-lipoxygenase: ALOX15 (103299846), 129147367.
* Linoleate => 9(10)-EpOME. Linoleate + Oxygen + NADPH + H+ <=> 9(10)-EpOME + NADP+ + H2O (R07055, EC 1.14.14.1, 1.14.14.-). Catalysed by cytochrome P450 family 2 subfamily C: 103288419, 103288420, 103288471; cytochrome P450 family 2 subfamily E1: 103288678; cytochrome P450 family 2 subfamily J: 103284070; cytochrome P450 family 3 subfamily A: 103286223, 103286224.
* Linoleate => 12(13)-EpOME. Linoleate + Oxygen + NADPH + H+ <=> 12(13)-EpOME + NADP+ + H2O (R07056, EC 1.14.14.1, 1.14.14.-). Catalysed by cytochrome P450 family 2 subfamily C: 103288419, 103288420, 103288471; cytochrome P450 family 2 subfamily E1: 103288678; cytochrome P450 family 2 subfamily J: 103284070; cytochrome P450 family 3 subfamily A: 103286223, 103286224.
